Pathway: Fatty acid biosynthesis - Citrobacter youngae
KEGG pathway cyo00061
Organism: Citrobacter youngae (Prokaryotes > Bacteria > Enterobacteria > Citrobacter)
Genes are placed on KEGG's reference pathway by orthology. The organism may not use every step.
Class: Metabolism > Lipid metabolism

[Fatty acid biosynthesis, elongation (module M00083, complete in this genome)]
(1) Acetyl-[acyl-carrier protein] + Malonyl-[acyl-carrier protein] => Acetoacetyl-[acp]. Acetyl-[acyl-carrier protein] + Malonyl-[acyl-carrier protein] <=> Acetoacetyl-[acp] + CO2 + Acyl-carrier protein (R04355, EC 2.3.1.179, 2.3.1.41). Catalysed by 3-oxoacyl-[acyl-carrier-protein] synthase I: CD187_07520; 3-oxoacyl-[acyl-carrier-protein] synthase II: CD187_14455.
(2) Acetoacetyl-[acp] <=> (3R)-3-Hydroxybutanoyl-[acyl-carrier protein]. (3R)-3-Hydroxybutanoyl-[acyl-carrier protein] + NADP+ <=> Acetoacetyl-[acp] + NADPH + H+ (R04533, EC 1.1.1.100). Catalysed by 3-oxoacyl-[acyl-carrier protein] reductase: fabG (CD187_14465).
(3) (3R)-3-Hydroxybutanoyl-[acyl-carrier protein] <=> But-2-enoyl-[acyl-carrier protein]. (3R)-3-Hydroxybutanoyl-[acyl-carrier protein] <=> But-2-enoyl-[acyl-carrier protein] + H2O (R04428, EC 4.2.1.59). Catalysed by 3-hydroxyacyl-[acyl-carrier protein] dehydratase / trans-2-decenoyl-[acyl-carrier protein] isomerase: CD187_15070; 3-hydroxyacyl-[acyl-carrier-protein] dehydratase: fabZ (CD187_19585).
(4) But-2-enoyl-[acyl-carrier protein] <=> Butyryl-[acp]. Butyryl-[acp] + NAD+ <=> But-2-enoyl-[acyl-carrier protein] + NADH + H+ (R04429, EC 1.3.1.9). Catalysed by enoyl-[acyl-carrier protein] reductase I: CD187_11005; enoyl-[acyl-carrier protein] reductase / trans-2-enoyl-CoA reductase (NAD+): CD187_23885. Alternatively: Butyryl-[acp] + NADP+ <=> But-2-enoyl-[acyl-carrier protein] + NADPH + H+ (R04430, EC 1.3.1.10). Catalysed by enoyl-[acyl-carrier protein] reductase I: CD187_11005.
(5) Butyryl-[acp] + Malonyl-[acyl-carrier protein] => 3-Oxohexanoyl-[acp]. Butyryl-[acp] + Malonyl-[acyl-carrier protein] <=> 3-Oxohexanoyl-[acp] + CO2 + Acyl-carrier protein (R04952, EC 2.3.1.179, 2.3.1.41). Catalysed by 3-oxoacyl-[acyl-carrier-protein] synthase I: CD187_07520; 3-oxoacyl-[acyl-carrier-protein] synthase II: CD187_14455.
(6) 3-Oxohexanoyl-[acp] <=> (3R)-3-Hydroxyhexanoyl-[acyl-carrier protein]. (3R)-3-Hydroxyhexanoyl-[acyl-carrier protein] + NADP+ <=> 3-Oxohexanoyl-[acp] + NADPH + H+ (R04953, EC 1.1.1.100). Catalysed by 3-oxoacyl-[acyl-carrier protein] reductase: fabG.
(7) (3R)-3-Hydroxyhexanoyl-[acyl-carrier protein] <=> trans-Hex-2-enoyl-[acp]. (3R)-3-Hydroxyhexanoyl-[acyl-carrier protein] <=> trans-Hex-2-enoyl-[acp] + H2O (R04954, EC 4.2.1.59). Catalysed by 3-hydroxyacyl-[acyl-carrier protein] dehydratase / trans-2-decenoyl-[acyl-carrier protein] isomerase: CD187_15070; 3-hydroxyacyl-[acyl-carrier-protein] dehydratase: fabZ.
(8) trans-Hex-2-enoyl-[acp] <=> Hexanoyl-[acp]. Hexanoyl-[acp] + NAD+ <=> trans-Hex-2-enoyl-[acp] + NADH + H+ (R04955, EC 1.3.1.9). Catalysed by enoyl-[acyl-carrier protein] reductase I: CD187_11005; enoyl-[acyl-carrier protein] reductase / trans-2-enoyl-CoA reductase (NAD+): CD187_23885. Alternatively: Hexanoyl-[acp] + NADP+ <=> trans-Hex-2-enoyl-[acp] + NADPH + H+ (R04956, EC 1.3.1.10). Catalysed by enoyl-[acyl-carrier protein] reductase I: CD187_11005.
(9) Hexanoyl-[acp] + Malonyl-[acyl-carrier protein] => 3-Oxooctanoyl-[acp]. Hexanoyl-[acp] + Malonyl-[acyl-carrier protein] <=> 3-Oxooctanoyl-[acp] + CO2 + Acyl-carrier protein (R04957, EC 2.3.1.179, 2.3.1.41). Catalysed by 3-oxoacyl-[acyl-carrier-protein] synthase I: CD187_07520; 3-oxoacyl-[acyl-carrier-protein] synthase II: CD187_14455.
(10) 3-Oxooctanoyl-[acp] <=> (3R)-3-Hydroxyoctanoyl-[acyl-carrier protein]. (3R)-3-Hydroxyoctanoyl-[acyl-carrier protein] + NADP+ <=> 3-Oxooctanoyl-[acp] + NADPH + H+ (R04536, EC 1.1.1.100). Catalysed by 3-oxoacyl-[acyl-carrier protein] reductase: fabG.
(11) (3R)-3-Hydroxyoctanoyl-[acyl-carrier protein] <=> trans-Oct-2-enoyl-[acp]. (3R)-3-Hydroxyoctanoyl-[acyl-carrier protein] <=> trans-Oct-2-enoyl-[acp] + H2O (R04537, EC 4.2.1.59). Catalysed by 3-hydroxyacyl-[acyl-carrier protein] dehydratase / trans-2-decenoyl-[acyl-carrier protein] isomerase: CD187_15070; 3-hydroxyacyl-[acyl-carrier-protein] dehydratase: fabZ.
(12) trans-Oct-2-enoyl-[acp] <=> Octanoyl-[acp]. Octanoyl-[acp] + NAD+ <=> trans-Oct-2-enoyl-[acp] + NADH + H+ (R04958, EC 1.3.1.9). Catalysed by enoyl-[acyl-carrier protein] reductase I: CD187_11005; enoyl-[acyl-carrier protein] reductase / trans-2-enoyl-CoA reductase (NAD+): CD187_23885. Alternatively: Octanoyl-[acp] + NADP+ <=> trans-Oct-2-enoyl-[acp] + NADPH + H+ (R04959, EC 1.3.1.10). Catalysed by enoyl-[acyl-carrier protein] reductase I: CD187_11005.
(13) Octanoyl-[acp] + Malonyl-[acyl-carrier protein] => 3-Oxodecanoyl-[acp]. Octanoyl-[acp] + Malonyl-[acyl-carrier protein] <=> 3-Oxodecanoyl-[acp] + CO2 + Acyl-carrier protein (R04960, EC 2.3.1.179, 2.3.1.41). Catalysed by 3-oxoacyl-[acyl-carrier-protein] synthase I: CD187_07520; 3-oxoacyl-[acyl-carrier-protein] synthase II: CD187_14455.
(14) 3-Oxodecanoyl-[acp] <=> (3R)-3-Hydroxydecanoyl-[acyl-carrier protein]. (3R)-3-Hydroxydecanoyl-[acyl-carrier protein] + NADP+ <=> 3-Oxodecanoyl-[acp] + NADPH (R04534, EC 1.1.1.100). Catalysed by 3-oxoacyl-[acyl-carrier protein] reductase: fabG.
(15) (3R)-3-Hydroxydecanoyl-[acyl-carrier protein] <=> trans-Dec-2-enoyl-[acp]. (3R)-3-Hydroxydecanoyl-[acyl-carrier protein] <=> trans-Dec-2-enoyl-[acp] + H2O (R04535, EC 4.2.1.59). Catalysed by 3-hydroxyacyl-[acyl-carrier protein] dehydratase / trans-2-decenoyl-[acyl-carrier protein] isomerase: CD187_15070; 3-hydroxyacyl-[acyl-carrier-protein] dehydratase: fabZ.
(16) trans-Dec-2-enoyl-[acp] <=> Decanoyl-[acp]. Decanoyl-[acp] + NAD+ <=> trans-Dec-2-enoyl-[acp] + NADH + H+ (R04961, EC 1.3.1.9). Catalysed by enoyl-[acyl-carrier protein] reductase I: CD187_11005; enoyl-[acyl-carrier protein] reductase / trans-2-enoyl-CoA reductase (NAD+): CD187_23885. Alternatively: Decanoyl-[acp] + NADP+ <=> trans-Dec-2-enoyl-[acp] + NADPH + H+ (R04962, EC 1.3.1.10). Catalysed by enoyl-[acyl-carrier protein] reductase I: CD187_11005.
(17) Decanoyl-[acp] + Malonyl-[acyl-carrier protein] => 3-Oxododecanoyl-[acp]. Decanoyl-[acp] + Malonyl-[acyl-carrier protein] <=> 3-Oxododecanoyl-[acp] + CO2 + Acyl-carrier protein (R04963, EC 2.3.1.179, 2.3.1.41). Catalysed by 3-oxoacyl-[acyl-carrier-protein] synthase I: CD187_07520; 3-oxoacyl-[acyl-carrier-protein] synthase II: CD187_14455.
(18) 3-Oxododecanoyl-[acp] <=> (3R)-3-Hydroxydodecanoyl-[acyl-carrier protein]. (3R)-3-Hydroxydodecanoyl-[acyl-carrier protein] + NADP+ <=> 3-Oxododecanoyl-[acp] + NADPH + H+ (R04964, EC 1.1.1.100). Catalysed by 3-oxoacyl-[acyl-carrier protein] reductase: fabG.
(19) (3R)-3-Hydroxydodecanoyl-[acyl-carrier protein] <=> trans-Dodec-2-enoyl-[acp]. (3R)-3-Hydroxydodecanoyl-[acyl-carrier protein] <=> trans-Dodec-2-enoyl-[acp] + H2O (R04965, EC 4.2.1.59). Catalysed by 3-hydroxyacyl-[acyl-carrier protein] dehydratase / trans-2-decenoyl-[acyl-carrier protein] isomerase: CD187_15070; 3-hydroxyacyl-[acyl-carrier-protein] dehydratase: fabZ.
(20) trans-Dodec-2-enoyl-[acp] <=> Dodecanoyl-[acyl-carrier protein]. Dodecanoyl-[acyl-carrier protein] + NAD+ <=> trans-Dodec-2-enoyl-[acp] + NADH + H+ (R04724, EC 1.3.1.9). Catalysed by enoyl-[acyl-carrier protein] reductase I: CD187_11005; enoyl-[acyl-carrier protein] reductase / trans-2-enoyl-CoA reductase (NAD+): CD187_23885. Alternatively: Dodecanoyl-[acyl-carrier protein] + NADP+ <=> trans-Dodec-2-enoyl-[acp] + NADPH + H+ (R04725, EC 1.3.1.10). Catalysed by enoyl-[acyl-carrier protein] reductase I: CD187_11005.
(21) Dodecanoyl-[acyl-carrier protein] + Malonyl-[acyl-carrier protein] => 3-Oxotetradecanoyl-[acp]. Dodecanoyl-[acyl-carrier protein] + Malonyl-[acyl-carrier protein] <=> 3-Oxotetradecanoyl-[acp] + CO2 + Acyl-carrier protein (R04726, EC 2.3.1.179, 2.3.1.41). Catalysed by 3-oxoacyl-[acyl-carrier-protein] synthase I: CD187_07520; 3-oxoacyl-[acyl-carrier-protein] synthase II: CD187_14455.
(22) 3-Oxotetradecanoyl-[acp] <=> (3R)-3-Hydroxytetradecanoyl-[acyl-carrier protein]. (3R)-3-Hydroxytetradecanoyl-[acyl-carrier protein] + NADP+ <=> 3-Oxotetradecanoyl-[acp] + NADPH + H+ (R04566, EC 1.1.1.100). Catalysed by 3-oxoacyl-[acyl-carrier protein] reductase: fabG.
(23) (3R)-3-Hydroxytetradecanoyl-[acyl-carrier protein] <=> trans-Tetradec-2-enoyl-[acp]. (3R)-3-Hydroxytetradecanoyl-[acyl-carrier protein] <=> trans-Tetradec-2-enoyl-[acp] + H2O (R04568, EC 4.2.1.59). Catalysed by 3-hydroxyacyl-[acyl-carrier protein] dehydratase / trans-2-decenoyl-[acyl-carrier protein] isomerase: CD187_15070; 3-hydroxyacyl-[acyl-carrier-protein] dehydratase: fabZ.
(24) trans-Tetradec-2-enoyl-[acp] <=> Tetradecanoyl-[acp]. Tetradecanoyl-[acp] + NAD+ <=> trans-Tetradec-2-enoyl-[acp] + NADH + H+ (R04966, EC 1.3.1.9). Catalysed by enoyl-[acyl-carrier protein] reductase I: CD187_11005; enoyl-[acyl-carrier protein] reductase / trans-2-enoyl-CoA reductase (NAD+): CD187_23885. Alternatively: Tetradecanoyl-[acp] + NADP+ <=> trans-Tetradec-2-enoyl-[acp] + NADPH + H+ (R04967, EC 1.3.1.10). Catalysed by enoyl-[acyl-carrier protein] reductase I: CD187_11005.
(25) Tetradecanoyl-[acp] + Malonyl-[acyl-carrier protein] => 3-Oxohexadecanoyl-[acp]. Tetradecanoyl-[acp] + Malonyl-[acyl-carrier protein] <=> 3-Oxohexadecanoyl-[acp] + CO2 + Acyl-carrier protein (R04968, EC 2.3.1.179, 2.3.1.41). Catalysed by 3-oxoacyl-[acyl-carrier-protein] synthase I: CD187_07520; 3-oxoacyl-[acyl-carrier-protein] synthase II: CD187_14455.
(26) 3-Oxohexadecanoyl-[acp] <=> (3R)-3-Hydroxypalmitoyl-[acyl-carrier protein]. (3R)-3-Hydroxypalmitoyl-[acyl-carrier protein] + NADP+ <=> 3-Oxohexadecanoyl-[acp] + NADPH + H+ (R04543, EC 1.1.1.100). Catalysed by 3-oxoacyl-[acyl-carrier protein] reductase: fabG.
(27) (3R)-3-Hydroxypalmitoyl-[acyl-carrier protein] <=> trans-Hexadec-2-enoyl-[acp]. (3R)-3-Hydroxypalmitoyl-[acyl-carrier protein] <=> trans-Hexadec-2-enoyl-[acp] + H2O (R04544, EC 4.2.1.59). Catalysed by 3-hydroxyacyl-[acyl-carrier protein] dehydratase / trans-2-decenoyl-[acyl-carrier protein] isomerase: CD187_15070; 3-hydroxyacyl-[acyl-carrier-protein] dehydratase: fabZ.
(28) trans-Hexadec-2-enoyl-[acp] <=> Hexadecanoyl-[acp]. Hexadecanoyl-[acp] + NAD+ <=> trans-Hexadec-2-enoyl-[acp] + NADH + H+ (R04969, EC 1.3.1.9). Catalysed by enoyl-[acyl-carrier protein] reductase I: CD187_11005; enoyl-[acyl-carrier protein] reductase / trans-2-enoyl-CoA reductase (NAD+): CD187_23885. Alternatively: Hexadecanoyl-[acp] + NADP+ <=> trans-Hexadec-2-enoyl-[acp] + NADPH + H+ (R04970, EC 1.3.1.10). Catalysed by enoyl-[acyl-carrier protein] reductase I: CD187_11005.

[Fatty acid biosynthesis, initiation (module M00082, complete in this genome)]
(1) Acetyl-CoA <=> Malonyl-CoA. ATP + Acetyl-CoA + HCO3- <=> ADP + Orthophosphate + Malonyl-CoA (R00742, EC 6.4.1.2). Catalysed by acetyl-CoA carboxylase, biotin carboxylase subunit: accC (CD187_02280); acetyl-CoA carboxylase carboxyl transferase subunit alpha: accA (CD187_19560); acetyl-CoA carboxylase carboxyl transferase subunit beta: accD (CD187_07575); acetyl-CoA carboxylase biotin carboxyl carrier protein: accB (CD187_02285).
(2) Malonyl-CoA => Malonyl-[acyl-carrier protein]. Malonyl-CoA + Acyl-carrier protein <=> CoA + Malonyl-[acyl-carrier protein] (R01626, EC 2.3.1.39). Catalysed by [acyl-carrier-protein] S-malonyltransferase: fabD (CD187_14470).
(3) From the substrate of step 1: Acetyl-CoA => Acetyl-[acyl-carrier protein]. Reaction R01624. No gene is listed for this step.
(4) Acetyl-[acyl-carrier protein] + Malonyl-[acyl-carrier protein] => Acetoacetyl-[acp]. Reaction R04355 (CD187_07520, CD187_14455), as in step 1 of module M00083.
* Alternative to steps 3-4: Acetyl-CoA + Malonyl-[acyl-carrier protein] => Acetoacetyl-[acp]. Acetyl-CoA + Malonyl-[acyl-carrier protein] <=> Acetoacetyl-[acp] + CoA + CO2 (R10707, EC 2.3.1.180). Catalysed by 3-oxoacyl-[acyl-carrier-protein] synthase III: CD187_14475.

[Further reactions]
* Hexadecanoic acid => Palmitoyl-CoA. ATP + Hexadecanoic acid + CoA <=> AMP + Palmitoyl-CoA + Diphosphate (R01280, EC 6.2.1.3). Catalysed by long-chain-fatty-acid---CoA ligase: CD187_10190.
* Acyl-[acyl-carrier protein] + Malonyl-[acyl-carrier protein] => 3-Oxoacyl-[acyl-carrier protein]. Acyl-[acyl-carrier protein] + Malonyl-[acyl-carrier protein] <=> 3-Oxoacyl-[acyl-carrier protein] + CO2 + Acyl-carrier protein (R02768, EC 2.3.1.179, 2.3.1.41). Catalysed by 3-oxoacyl-[acyl-carrier-protein] synthase I: CD187_07520; 3-oxoacyl-[acyl-carrier-protein] synthase II: CD187_14455.
* 3-Oxoacyl-[acyl-carrier protein] <=> (3R)-3-Hydroxyacyl-[acyl-carrier protein]. (3R)-3-Hydroxyacyl-[acyl-carrier protein] + NADP+ <=> 3-Oxoacyl-[acyl-carrier protein] + NADPH + H+ (R02767, EC 1.1.1.100). Catalysed by 3-oxoacyl-[acyl-carrier protein] reductase: fabG.
* (3R)-3-Hydroxyacyl-[acyl-carrier protein] <=> trans-2,3-Dehydroacyl-[acyl-carrier protein]. (3R)-3-Hydroxyacyl-[acyl-carrier protein] <=> trans-2,3-Dehydroacyl-[acyl-carrier protein] + H2O (R10208, EC 4.2.1.59). Catalysed by 3-hydroxyacyl-[acyl-carrier protein] dehydratase / trans-2-decenoyl-[acyl-carrier protein] isomerase: CD187_15070; 3-hydroxyacyl-[acyl-carrier-protein] dehydratase: fabZ.
* trans-2,3-Dehydroacyl-[acyl-carrier protein] <=> Acyl-[acyl-carrier protein]. Acyl-[acyl-carrier protein] + NAD+ <=> trans-2,3-Dehydroacyl-[acyl-carrier protein] + NADH + H+ (R01403, EC 1.3.1.9). Catalysed by enoyl-[acyl-carrier protein] reductase I: CD187_11005; enoyl-[acyl-carrier protein] reductase / trans-2-enoyl-CoA reductase (NAD+): CD187_23885.
* trans-2,3-Dehydroacyl-[acyl-carrier protein] <=> Acyl-[acyl-carrier protein]. Acyl-[acyl-carrier protein] + NADP+ <=> trans-2,3-Dehydroacyl-[acyl-carrier protein] + NADPH + H+ (R01404, EC 1.3.1.10). Catalysed by enoyl-[acyl-carrier protein] reductase I: CD187_11005.
* Hexadecanoyl-[acp] + Malonyl-[acyl-carrier protein] => 3-Oxostearoyl-[acp]. Hexadecanoyl-[acp] + Malonyl-[acyl-carrier protein] <=> 3-Oxostearoyl-[acp] + Acyl-carrier protein + CO2 (R07762, EC 2.3.1.179, 2.3.1.41). Catalysed by 3-oxoacyl-[acyl-carrier-protein] synthase I: CD187_07520; 3-oxoacyl-[acyl-carrier-protein] synthase II: CD187_14455.
* 3-Oxostearoyl-[acp] <=> (3R)-3-Hydroxyoctadecanoyl-[acyl-carrier protein]. 3-Oxostearoyl-[acp] + NADPH + H+ <=> (3R)-3-Hydroxyoctadecanoyl-[acyl-carrier protein] + NADP+ (R07763, EC 1.1.1.100). Catalysed by 3-oxoacyl-[acyl-carrier protein] reductase: fabG.
* (3R)-3-Hydroxyoctadecanoyl-[acyl-carrier protein] <=> (2E)-Octadecenoyl-[acp]. (3R)-3-Hydroxyoctadecanoyl-[acyl-carrier protein] <=> (2E)-Octadecenoyl-[acp] + H2O (R07764, EC 2.3.1.-, 4.2.1.-). Catalysed by 3-hydroxyacyl-[acyl-carrier-protein] dehydratase: fabZ.
* (2E)-Octadecenoyl-[acp] <=> Octadecanoyl-[acyl-carrier protein]. (2E)-Octadecenoyl-[acp] + NADH + H+ <=> Octadecanoyl-[acyl-carrier protein] + NAD+ (R07765, EC 1.3.1.9). Catalysed by enoyl-[acyl-carrier protein] reductase I: CD187_11005.
* trans-Dec-2-enoyl-[acp] <=> cis-Dec-3-enoyl-[acp] (R07639, EC 5.3.3.14). Catalysed by 3-hydroxyacyl-[acyl-carrier protein] dehydratase / trans-2-decenoyl-[acyl-carrier protein] isomerase: CD187_15070.
* Long-chain fatty acid => Long-chain acyl-CoA. ATP + Long-chain fatty acid + CoA <=> AMP + Diphosphate + Long-chain acyl-CoA (R00390, EC 6.2.1.3). Catalysed by long-chain-fatty-acid---CoA ligase: CD187_10190.

[Other genes on the map]
* CD187_14460: acyl carrier protein [K02078]

[Modules complete in this genome]
* beta-Oxidation, acyl-CoA synthesis (M00086)
* Fatty acid biosynthesis, initiation (M00082)
* Fatty acid biosynthesis, elongation (M00083)
